One subsystem of Gut microbiome atlas model msp_0587, a genome-scale metabolic model of unclassified Fusobacterium (metagenomic species pangenome msp_0587): 149 reactions.
The model file names no subsystems; reactions are grouped by the subsystem or pathway that their identifiers have in BiGG, VMH, KEGG or MetaCyc, so a group may be only a fragment of its pathway.

reaction | equation | compartment | EC | gene rule | PMID
t_Cl | Cl- [boundary] <=> Cl- [cytosol] | several | - | - | -
t_Sulfate | Sulfate [boundary] <=> Sulfate [cytosol] | several | - | - | -
t_Cu2+ | Cu2+ [boundary] <=> Cu2+ [cytosol] | several | - | - | -
t_Mg | Mg [boundary] <=> Mg [cytosol] | several | - | - | -
t_Ca2+ | Ca2+ [boundary] <=> Ca2+ [cytosol] | several | - | - | -
t_NH3 | NH3 [boundary] <=> NH3 [cytosol] | several | - | - | -
t_H2O | H2O [boundary] <=> H2O [cytosol] | several | - | - | -
t_Biomass | Biomass [boundary] <=> Biomass [cytosol] | several | - | - | -
t_Butyrate | Butyrate [boundary] <=> Butyrate [cytosol] | several | - | - | -
t_D-Lactate | D-Lactate [boundary] <=> D-Lactate [cytosol] | several | - | - | -
t_Ethanol | Ethanol [boundary] <=> Ethanol [cytosol] | several | - | - | -
t_Formate | Formate [boundary] <=> Formate [cytosol] | several | - | - | -
t_L-Lactate | L-Lactate [boundary] <=> L-Lactate [cytosol] | several | - | - | -
t_Nitrite | Nitrite [boundary] <=> Nitrite [cytosol] | several | - | - | -
t_Phosphate | Phosphate [boundary] <=> Phosphate [cytosol] | several | - | - | -
t_Propionate | Propionate [boundary] <=> Propionate [cytosol] | several | - | - | -
t_O2 | O2 [boundary] <=> O2 [cytosol] | several | - | - | -
t_D-Glucose | D-Glucose [boundary] <=> D-Glucose [cytosol] | several | - | - | -
t_CO2 | CO2 [boundary] <=> CO2 [cytosol] | several | - | - | -
t_Acetate | Acetate [boundary] <=> Acetate [cytosol] | several | - | - | -
t_Succinate | Succinate [boundary] <=> Succinate [cytosol] | several | - | - | -
t_H2S | H2S [boundary] <=> H2S [cytosol] | several | - | - | -
t_Fe2 | Fe2+ [boundary] <=> Fe2+ [cytosol] | several | - | - | -
t_fe3 | fe3 [boundary] <=> fe3 [cytosol] | several | - | - | -
t_Acetaldehyde | Acetaldehyde [boundary] <=> Acetaldehyde [cytosol] | several | - | - | -
t_Adenosine | Adenosine [boundary] <=> Adenosine [cytosol] | several | - | - | -
t_Allantoin | Allantoin [boundary] <=> Allantoin [cytosol] | several | - | - | -
t_AMP | AMP [boundary] <=> AMP [cytosol] | several | - | - | -
t_Amylotriose | Amylotriose [boundary] <=> Amylotriose [cytosol] | several | - | - | -
t_BIOT | BIOT [boundary] <=> BIOT [cytosol] | several | - | - | -
t_Choline | Choline [boundary] <=> Choline [cytosol] | several | - | - | -
t_Cytidine | Cytidine [boundary] <=> Cytidine [cytosol] | several | - | - | -
t_Cytosine | Cytosine [boundary] <=> Cytosine [cytosol] | several | - | - | -
t_DAlanine | D-Alanine [boundary] <=> D-Alanine [cytosol] | several | - | - | -
t_Deoxyadenosine | Deoxyadenosine [boundary] <=> Deoxyadenosine [cytosol] | several | - | - | -
t_Deoxyguanosine | Deoxyguanosine [boundary] <=> Deoxyguanosine [cytosol] | several | - | - | -
t_Deoxyinosine | Deoxyinosine [boundary] <=> Deoxyinosine [cytosol] | several | - | - | -
t_Deoxyuridine | Deoxyuridine [boundary] <=> Deoxyuridine [cytosol] | several | - | - | -
t_DRibose | D-Ribose [boundary] <=> D-Ribose [cytosol] | several | - | - | -
t_DSerine | D-Serine [boundary] <=> D-Serine [cytosol] | several | - | - | -
t_GLUM | GLUM [boundary] <=> GLUM [cytosol] | several | - | - | -
t_Glycerol | Glycerol [boundary] <=> Glycerol [cytosol] | several | - | - | -
t_GSH | GSH [boundary] <=> GSH [cytosol] | several | - | - | -
t_Guanine | Guanine [boundary] <=> Guanine [cytosol] | several | - | - | -
t_Heme | Heme [boundary] <=> Heme [cytosol] | several | - | - | -
t_Homocysteine | Homocysteine [boundary] <=> Homocysteine [cytosol] | several | - | - | -
t_HYXN | HYXN [boundary] <=> HYXN [cytosol] | several | - | - | -
t_Inosine | Inosine [boundary] <=> Inosine [cytosol] | several | - | - | -
t_LACT | LACT [boundary] <=> LACT [cytosol] | several | - | - | -
t_LAlanine | L-Alanine [boundary] <=> L-Alanine [cytosol] | several | - | - | -
t_LArabinose | L-Arabinose [boundary] <=> L-Arabinose [cytosol] | several | - | - | -
t_LArginine | L-Arginine [boundary] <=> L-Arginine [cytosol] | several | - | - | -
t_LAsparagine | L-Asparagine [boundary] <=> L-Asparagine [cytosol] | several | - | - | -
t_LAspartate | L-Aspartate [boundary] <=> L-Aspartate [cytosol] | several | - | - | -
t_LCysteine | L-Cysteine [boundary] <=> L-Cysteine [cytosol] | several | - | - | -
t_LGlutamate | L-Glutamate [boundary] <=> L-Glutamate [cytosol] | several | - | - | -
t_LGlutamine | L-Glutamine [boundary] <=> L-Glutamine [cytosol] | several | - | - | -
t_LHistidine | L-Histidine [boundary] <=> L-Histidine [cytosol] | several | - | - | -
t_LInositol | L-Inositol [boundary] <=> L-Inositol [cytosol] | several | - | - | -
t_LIsoleucine | L-Isoleucine [boundary] <=> L-Isoleucine [cytosol] | several | - | - | -
t_LLeucine | L-Leucine [boundary] <=> L-Leucine [cytosol] | several | - | - | -
t_LLysine | L-Lysine [boundary] <=> L-Lysine [cytosol] | several | - | - | -
t_LMethionine | L-Methionine [boundary] <=> L-Methionine [cytosol] | several | - | - | -
t_LPhenylalanine | L-Phenylalanine [boundary] <=> L-Phenylalanine [cytosol] | several | - | - | -
t_LThreonine | L-Threonine [boundary] <=> L-Threonine [cytosol] | several | - | - | -
t_LTryptophan | L-Tryptophan [boundary] <=> L-Tryptophan [cytosol] | several | - | - | -
t_LTyrosine | L-Tyrosine [boundary] <=> L-Tyrosine [cytosol] | several | - | - | -
t_LValine | L-Valine [boundary] <=> L-Valine [cytosol] | several | - | - | -
t_Maltose | Maltose [boundary] <=> Maltose [cytosol] | several | - | - | -
t_Niacin | Niacin [boundary] <=> Niacin [cytosol] | several | - | - | -
t_Ornithine | Ornithine [boundary] <=> Ornithine [cytosol] | several | - | - | -
t_PPi | PPi [boundary] <=> PPi [cytosol] | several | - | - | -
t_Pyridoxol | Pyridoxol [boundary] <=> Pyridoxol [cytosol] | several | - | - | -
t_XAN | XAN [boundary] <=> XAN [cytosol] | several | - | - | -
t_5Deoxyadenosine | 5'-Deoxyadenosine [boundary] <=> 5'-Deoxyadenosine [cytosol] | several | - | - | -
t_Acetoacetate | Acetoacetate [boundary] <=> Acetoacetate [cytosol] | several | - | - | -
t_Calomide | Calomide [boundary] <=> Calomide [cytosol] | several | - | - | -
t_Cbl | Cbl [boundary] <=> Cbl [cytosol] | several | - | - | -
t_Citrate | Citrate [boundary] <=> Citrate [cytosol] | several | - | - | -
t_CysGly | Cys-Gly [boundary] <=> Cys-Gly [cytosol] | several | - | - | -
t_Dulcose | Dulcose [boundary] <=> Dulcose [cytosol] | several | - | - | -
t_Glycine | Glycine [boundary] <=> Glycine [cytosol] | several | - | - | -
t_Glycolaldehyde | Glycolaldehyde [boundary] <=> Glycolaldehyde [cytosol] | several | - | - | -
t_LProline | L-Proline [boundary] <=> L-Proline [cytosol] | several | - | - | -
t_Maltohexaose | Maltohexaose [boundary] <=> Maltohexaose [cytosol] | several | - | - | -
t_Methanol | Methanol [boundary] <=> Methanol [cytosol] | several | - | - | -
t_NAcetylDglucosamine | N-Acetyl-D-glucosamine [boundary] <=> N-Acetyl-D-glucosamine [cytosol] | several | - | - | -
t_PM | PM [boundary] <=> PM [cytosol] | several | - | - | -
t_Putrescine | Putrescine [boundary] <=> Putrescine [cytosol] | several | - | - | -
t_Pyridoxal | Pyridoxal [boundary] <=> Pyridoxal [cytosol] | several | - | - | -
t_Riboflavin | Riboflavin [boundary] <=> Riboflavin [cytosol] | several | - | - | -
t_Sorbitol | Sorbitol [boundary] <=> Sorbitol [cytosol] | several | - | - | -
t_Spermidine | Spermidine [boundary] <=> Spermidine [cytosol] | several | - | - | -
t_Sucrose | Sucrose [boundary] <=> Sucrose [cytosol] | several | - | - | -
t_Taurine | Taurine [boundary] <=> Taurine [cytosol] | several | - | - | -
t_Thiamin | Thiamin [boundary] <=> Thiamin [cytosol] | several | - | - | -
t_Thyminose | Thyminose [boundary] <=> Thyminose [cytosol] | several | - | - | -
t_Uracil | Uracil [boundary] <=> Uracil [cytosol] | several | - | - | -
t_Uridine | Uridine [boundary] <=> Uridine [cytosol] | several | - | - | -
t_Mn2+ | Mn2+ [boundary] <=> Mn2+ [cytosol] | several | - | - | -
t_Formaldehyde | Formaldehyde [boundary] <=> Formaldehyde [cytosol] | several | - | - | -
t_Fumarate | Fumarate [boundary] <=> Fumarate [cytosol] | several | - | - | -
t_Oxidized glutathione | Oxidized glutathione [boundary] <=> Oxidized glutathione [cytosol] | several | - | - | -
t_Adenine | Adenine [boundary] <=> Adenine [cytosol] | several | - | - | -
t_Nicotinamide | Nicotinamide [boundary] <=> Nicotinamide [cytosol] | several | - | - | -
t_Co2+ | Co2+ [boundary] <=> Co2+ [cytosol] | several | - | - | -
t_D-Glutamate | D-Glutamate [boundary] <=> D-Glutamate [cytosol] | several | - | - | -
t_Chorismate | Chorismate [boundary] <=> Chorismate [cytosol] | several | - | - | -
t_Folate | Folate [boundary] <=> Folate [cytosol] | several | - | - | -
t_N-Acetyl-D-mannosamine | N-Acetyl-D-mannosamine [boundary] <=> N-Acetyl-D-mannosamine [cytosol] | several | - | - | -
t_Siroheme | Siroheme [boundary] <=> Siroheme [cytosol] | several | - | - | -
t_Menaquinone 7 | Menaquinone 7 [boundary] <=> Menaquinone 7 [cytosol] | several | - | - | -
NADH dehydrogenase (menaquinone-7 & 4 protons) | NADH [cytosol] + 5 H+ [cytosol] + Menaquinone 7 [cytosol] => NAD [cytosol] + mql7 [cytosol] + 4 H+ [extracellularC] | several | 1.6.5.3 | - | -
NADH dehydrogenase (Menaquinone 7 & 2 protons) | NADH [cytosol] + 3 H+ [cytosol] + Menaquinone 7 [cytosol] => NAD [cytosol] + mql7 [cytosol] + 2 H+ [extracellularC] | several | - | - | -
t_2-Demethylmenaquinone 8 | 2-Demethylmenaquinone 8 [boundary] <=> 2-Demethylmenaquinone 8 [cytosol] | several | - | - | -
NADH dehydrogenase (demethylmenaquinone-8 & 3 protons) (periplasm) | NADH [cytosol] + 2-Demethylmenaquinone 8 [cytosol] + H+ [extracellularC] => NAD [cytosol] + 2-Demethylmenaquinol 8 [cytosol] | several | 1.6.5.3 | - | -
NADH dehydrogenase (demethylmenaquinone-8 & 2.8 protons) | NADH [cytosol] + 3.8 H+ [cytosol] + 2-Demethylmenaquinone 8 [cytosol] => NAD [cytosol] + 2-Demethylmenaquinol 8 [cytosol] + 2.8 H+ [extracellularC] | several | 1.6.5.3 | - | -
t_Menaquinone 8 | Menaquinone 8 [boundary] <=> Menaquinone 8 [cytosol] | several | - | - | -
NADH dehydrogenase (menaquinone-8 & 3 protons) (periplasm) | NADH [cytosol] + 4 H+ [cytosol] + Menaquinone 8 [cytosol] => NAD [cytosol] + Menaquinol 8 [cytosol] + 3 H+ [extracellularC] | several | 1.6.5.3 | - | -
NADH dehydrogenase (menaquinone-8 & 2 protons) | NADH [cytosol] + 3 H+ [cytosol] + Menaquinone 8 [cytosol] => NAD [cytosol] + Menaquinol 8 [cytosol] + 2 H+ [extracellularC] | several | 1.6.5.3 | - | -
t_Ubiquinone-8 | Ubiquinone-8 [boundary] <=> Ubiquinone-8 [cytosol] | several | - | - | -
t_2-Oxobutyrate | 2-Oxobutyrate [boundary] <=> 2-Oxobutyrate [cytosol] | several | - | - | -
t_3MOP | 3MOP [boundary] <=> 3MOP [cytosol] | several | - | - | -
t_ABEE | ABEE [boundary] <=> ABEE [cytosol] | several | - | - | -
t_Neu5Ac | Neu5Ac [boundary] <=> Neu5Ac [cytosol] | several | - | - | -
t_Glycerol-3-phosphate | Glycerol-3-phosphate [boundary] <=> Glycerol-3-phosphate [cytosol] | several | - | - | -
t_H+ | H+ [boundary] <=> H+ [cytosol] | several | - | - | -
t_Nicotinamide ribonucleotide | Nicotinamide ribonucleotide [boundary] <=> Nicotinamide ribonucleotide [cytosol] | several | - | - | -
t_PAN | PAN [boundary] <=> PAN [cytosol] | several | - | - | -
t_Pyridoxal phosphate | Pyridoxal phosphate [boundary] <=> Pyridoxal phosphate [cytosol] | several | - | - | -
t_Zn2+ | Zn2+ [boundary] <=> Zn2+ [cytosol] | several | - | - | -
t_1,2-Diacyl-sn-glycerol dioctadecanoyl | 1,2-Diacyl-sn-glycerol dioctadecanoyl [boundary] <=> 1,2-Diacyl-sn-glycerol dioctadecanoyl [cytosol] | several | - | - | -
t_meso-2,6-Diaminopimelate | meso-2,6-Diaminopimelate [boundary] <=> meso-2,6-Diaminopimelate [cytosol] | several | - | - | -
t_L-Serine | L-Serine [boundary] <=> L-Serine [cytosol] | several | - | - | -
t_D-Fructose | D-Fructose [boundary] <=> D-Fructose [cytosol] | several | - | - | -
t_D-Mannose | D-Mannose [boundary] <=> D-Mannose [cytosol] | several | - | - | -
t_Oxalate | Oxalate [boundary] <=> Oxalate [cytosol] | several | - | - | -
t_beta D-Galactose | beta D-Galactose [boundary] <=> beta D-Galactose [cytosol] | several | - | - | -
t_Starch | Starch [boundary] <=> Starch [cytosol] | several | - | - | -
t_octanoate | octanoate [boundary] <=> octanoate [cytosol] | several | - | - | -
t_Amylose | Amylose [boundary] <=> Amylose [cytosol] | several | - | - | -
t_Isovaleric_acid | Isovaleric acid [boundary] <=> Isovaleric acid [cytosol] | several | - | - | -
t_H2O2 | H2O2 [boundary] <=> H2O2 [cytosol] | several | - | - | -
NADH dehydrogenase (ubiquinone-8 & 3 protons) (periplasm) | NADH [cytosol] + 4 H+ [cytosol] + Ubiquinone-8 [cytosol] => NAD [cytosol] + Ubiquinol-8 [cytosol] + 3 H+ [extracellularC] | several | 1.6.5.3 | - | -
NADH:ubiquinone oxidoreductase | QH2 [cytosol] => Q [cytosol] + 2 H+ [extracellularC] | several | 1.6.5.3, 1.6.99.3 | - | -
NADH dehydrogenase (ubiquinone-8 & 4 protons) | NADH [cytosol] + 5 H+ [cytosol] + Ubiquinone-8 [cytosol] => NAD [cytosol] + Ubiquinol-8 [cytosol] + 4 H+ [extracellularC] | several | 1.6.5.3 | - | -
NADH dehydrogenase (methylmenaquinone-7 & 4 protons) | NADH [cytosol] + 5 H+ [cytosol] + methylmenaquinone 7 [cytosol] => NAD [cytosol] + methymenaquinol 7 [cytosol] + 4 H+ [extracellularC] | several | 1.6.5.3 | - | -
NADH dehydrogenase (ubiquinone-8 & 3.5 protons) | NADH [cytosol] + 4.5 H+ [cytosol] + Ubiquinone-8 [cytosol] => NAD [cytosol] + Ubiquinol-8 [cytosol] + 3.5 H+ [extracellularC] | several | 1.6.5.3 | - | -
t_Sulfite | Sulfite [boundary] <=> Sulfite [cytosol] | several | - | - | -

Subsystem: Transport